Mycolic acid biosynthesis - Devosia ginsengisoli
KEGG pathway dea00074
Organism: Devosia ginsengisoli (Prokaryotes > Bacteria > Alphaproteobacteria > Devosia)
Projected from a reference pathway through KEGG orthologs, so not all of it need apply to this organism.
Class: Metabolism > Lipid metabolism

Reactions
Malonyl-CoA + Acyl-carrier protein => Malonyl-[acyl-carrier protein]. Malonyl-CoA + Acyl-carrier protein <=> CoA + Malonyl-[acyl-carrier protein] (R01626, EC 2.3.1.39). Catalysed by [acyl-carrier-protein] S-malonyltransferase: fabD (FPZ08_03180).
Apo-[acyl-carrier protein] => Acyl-carrier protein. CoA + Apo-[acyl-carrier protein] <=> Adenosine 3',5'-bisphosphate + Acyl-carrier protein (R01625, EC 2.7.8.7). Catalysed by holo-[acyl-carrier protein] synthase: FPZ08_03735.

Other genes on the map
FPZ08_03190: acyl carrier protein [K02078]
